One subsystem of AGORA2 Actinomyces oris T14V, a genome-scale metabolic model of Actinomyces oris T14V, version 2.01: 47 reactions and 26 genes.

1. Adenylate Kinase, EC 2.7.4.3
   AMP + ATP ⇌ 2 ADP  (cytosol)
   Genes: Actinomyces_oris_T14V__.RAST.CDS.417

2. Adenylate Cyclase, EC 4.6.1.1
   ATP → 3,5-cyclic AMP(1-) + Diphosphate  (cytosol)
   Genes: (Actinomyces_oris_T14V__.RAST.CDS.148 or Actinomyces_oris_T14V__.RAST.CDS.1632 or Actinomyces_oris_T14V__.RAST.CDS.1120) or (Actinomyces_oris_T14V__.RAST.CDS.148 or Actinomyces_oris_T14V__.RAST.CDS.1120 or Actinomyces_oris_T14V__.RAST.CDS.1632)

3. ADPribose Diphosphatase, EC 3.6.1.13
   ADPribose + H2O → AMP + 2 H+ + alpha-D-Ribose 5-phosphate  (cytosol)
   Genes: Actinomyces_oris_T14V__.RAST.CDS.2144

4. Adenylosuccinate Synthase, EC 6.3.4.4
   L-aspartate + GTP + IMP → N6-(1,2-Dicarboxyethyl)-AMP + GDP + 2 H+ + phosphate  (cytosol)
   Genes: Actinomyces_oris_T14V__.RAST.CDS.690

5. 3, 5-Bisphosphate Nucleotidase, EC 3.1.3.7, 3.1.3.97
   H2O + adenosine 3,5-bismonophosphate(4-) → AMP + phosphate  (cytosol)

6. Deoxyguanylate Kinase (dGMP:ATP), EC 2.7.4.12, 2.7.4.13, 2.7.4.8
   ATP + dGMP ⇌ ADP + dGDP  (cytosol)
   Genes: Actinomyces_oris_T14V__.RAST.CDS.2310

7. Nucleoside-Diphosphate Kinase (ATP:dGDP), EC 2.7.4.6
   ATP + dGDP ⇌ ADP + dGTP  (cytosol)
   Genes: Actinomyces_oris_T14V__.RAST.CDS.1959

8. Nucleoside triphosphate tripolyhydrolase, EC 3.1.5.1
   dGTP + H2O → Deoxyguanosine + triphosphate(5-)  (cytosol)
   Genes: Actinomyces_oris_T14V__.RAST.CDS.2181

9. adenylate kinase (Inorganic triphosphate), EC 2.7.4.3
   AMP + triphosphate(5-) ⇌ ADP + Diphosphate  (cytosol)
   Genes: Actinomyces_oris_T14V__.RAST.CDS.417

10. Deoxyuridine Kinase (ATP:Deoxyuridine), EC 2.7.1.145, 2.7.1.21
   ATP + Deoxyuridine → ADP + dUMP + H+  (cytosol)
   Genes: Actinomyces_oris_T14V__.RAST.CDS.2460

11. Thymidylate Synthase, EC 2.1.1.45
   dUMP + 5,10-Methylenetetrahydrofolate → 7,8-Dihydrofolate + dTMP  (cytosol)
   Genes: Actinomyces_oris_T14V__.RAST.CDS.193

12. DTMP Kinase, EC 2.7.4.12, 2.7.4.13, 2.7.4.9
   ATP + dTMP → ADP + dTDP  (cytosol)
   Genes: Actinomyces_oris_T14V__.RAST.CDS.760

13. Nucleoside-Diphosphate Kinase (ATP:dTDP), EC 2.7.4.6
   ATP + dTDP ⇌ ADP + dTTP  (cytosol)
   Genes: Actinomyces_oris_T14V__.RAST.CDS.1959

14. Deoxyuridine Phosphorylase, EC 2.4.2.1, 2.4.2.2, 2.4.2.3, 2.4.2.4
   Deoxyuridine + phosphate ⇌ 2-Deoxy-D-ribose 1-phosphate + uracil  (cytosol)
   Genes: Actinomyces_oris_T14V__.RAST.CDS.207 or Actinomyces_oris_T14V__.RAST.CDS.2600 or Actinomyces_oris_T14V__.RAST.CDS.880

15. IMP Dehydrogenase, EC 1.1.1.205
   H2O + IMP + NAD+ → H+ + NADH + Xanthosine 5-phosphate  (cytosol)
   Genes: Actinomyces_oris_T14V__.RAST.CDS.372

16. GMP Synthase, EC 6.3.5.2
   ATP + L-glutamine + H2O + Xanthosine 5-phosphate → AMP + L-glutamate + GMP + 2 H+ + Diphosphate  (cytosol)
   Genes: Actinomyces_oris_T14V__.RAST.CDS.324

17. Guanylate Kinase (GMP:ATP), EC 2.7.4.8
   ATP + GMP ⇌ ADP + GDP  (cytosol)
   Genes: Actinomyces_oris_T14V__.RAST.CDS.2310

18. guanylate kinase (GMPdATP), EC 2.7.4.8
   dATP + GMP ⇌ dADP + GDP  (cytosol)
   Genes: Actinomyces_oris_T14V__.RAST.CDS.2310

19. Nucleoside-Diphosphate Kinase (ATP:dADP), EC 2.7.4.6
   ATP + dADP ⇌ ADP + dATP  (cytosol)
   Genes: Actinomyces_oris_T14V__.RAST.CDS.1959

20. ATP:AMP Phosphotransferase Ec:2.7.4.11
   ATP + dAMP(2-) ⇌ ADP + dADP  (cytosol)
   Genes: Actinomyces_oris_T14V__.RAST.CDS.417

21. 5-Nucleotidase (GMP), EC 3.1.3.5
   GMP + H2O → Guanosine + phosphate  (cytosol)
   Genes: Actinomyces_oris_T14V__.RAST.CDS.658

22. 5-Nucleotidase (XMP), EC 3.1.3.5
   H2O + Xanthosine 5-phosphate → phosphate + xanthosine  (cytosol)
   Genes: Actinomyces_oris_T14V__.RAST.CDS.658

23. Purine-Nucleoside Phosphorylase (Xanthosine), EC 2.4.2.-, 2.4.2.1
   phosphate + xanthosine ⇌ alpha-D-Ribose 1-phosphate + Xanthine  (cytosol)
   Genes: Actinomyces_oris_T14V__.RAST.CDS.880 or Actinomyces_oris_T14V__.RAST.CDS.2600 or Actinomyces_oris_T14V__.RAST.CDS.207

24. Purine-Nucleoside Phosphorylase (Adenosine), EC 2.4.2.1
   Adenosine + phosphate ⇌ Adenine + alpha-D-Ribose 1-phosphate  (cytosol)
   Genes: Actinomyces_oris_T14V__.RAST.CDS.880 or Actinomyces_oris_T14V__.RAST.CDS.207 or Actinomyces_oris_T14V__.RAST.CDS.2600

25. Nucleoside-Diphosphate Kinase (ATP:GDP), EC 2.7.4.6
   ATP + GDP ⇌ ADP + GTP  (cytosol)
   Genes: Actinomyces_oris_T14V__.RAST.CDS.1959

26. Nucleoside-Diphosphate Kinase (ATP:UDP), EC 2.7.4.6
   ATP + UDP ⇌ ADP + UTP  (cytosol)
   Genes: Actinomyces_oris_T14V__.RAST.CDS.1959

27. ribonucleoside-triphosphate reductase (UTP), EC 1.17.4.2
   Reduced thioredoxin + UTP → dUTP + H2O + Oxidized thioredoxin  (cytosol)
   Genes: Actinomyces_oris_T14V__.RAST.CDS.1202

28. Nucleoside-Diphosphate Kinase (ATP:dUDP), EC 2.7.4.6
   ATP + dUDP ⇌ ADP + dUTP  (cytosol)
   Genes: Actinomyces_oris_T14V__.RAST.CDS.1959

29. Nucleoside-Diphosphate Kinase (ATP:CDP), EC 2.7.4.6
   ATP + CDP ⇌ ADP + CTP  (cytosol)
   Genes: Actinomyces_oris_T14V__.RAST.CDS.1959

30. dCTP deaminase, EC 3.5.4.13
   CTP + H2O + H+ → Ammonium + UTP  (cytosol)
   Genes: Actinomyces_oris_T14V__.RAST.CDS.705

31. ribonucleoside-triphosphate reductase (CTP), EC 1.17.4.2
   CTP + Reduced thioredoxin → dCTP + H2O + Oxidized thioredoxin  (cytosol)
   Genes: Actinomyces_oris_T14V__.RAST.CDS.1202

32. dCTP deaminase, EC 3.5.4.13
   dCTP + H2O + H+ → dUTP + Ammonium  (cytosol)
   Genes: Actinomyces_oris_T14V__.RAST.CDS.705

33. Nucleoside-Diphosphate Kinase (ATP:dCDP), EC 2.7.4.6
   ATP + dCDP ⇌ ADP + dCTP  (cytosol)
   Genes: Actinomyces_oris_T14V__.RAST.CDS.1959

34. Nucleoside-Diphosphate Kinase (ATP:IDP), EC 2.7.4.6
   ATP + IDP(3-) ⇌ ADP + ITP(3-)  (cytosol)
   Genes: Actinomyces_oris_T14V__.RAST.CDS.1959

35. 5-Nucleotidase (dAMP), EC 3.1.3.5, 3.1.3.89
   dAMP(2-) + H2O → 2-deoxyadenosine + phosphate  (cytosol)
   Genes: Actinomyces_oris_T14V__.RAST.CDS.658

36. Deoxyadenosine Deaminase, EC 3.5.4.4
   2-deoxyadenosine + H2O + H+ → Deoxyinosine + Ammonium  (cytosol)
   Genes: Actinomyces_oris_T14V__.RAST.CDS.482

37. 5-Nucleotidase (AMP), EC 3.1.3.5
   AMP + H2O → Adenosine + phosphate  (cytosol)
   Genes: Actinomyces_oris_T14V__.RAST.CDS.658

38. 5-Nucleotidase (dGMP), EC 3.1.3.5, 3.1.3.89
   dGMP + H2O → Deoxyguanosine + phosphate  (cytosol)
   Genes: Actinomyces_oris_T14V__.RAST.CDS.658

39. Ribonucleoside-Diphosphate Reductase (ADP), EC 1.17.4.1
   ADP + Reduced thioredoxin → dADP + H2O + Oxidized thioredoxin  (cytosol)
   Genes: Actinomyces_oris_T14V__.RAST.CDS.1025 and Actinomyces_oris_T14V__.RAST.CDS.1009 and Actinomyces_oris_T14V__.RAST.CDS.1026

40. Ribonucleoside-Diphosphate Reductase (GDP), EC 1.17.4.1
   GDP + Reduced thioredoxin → dGDP + H2O + Oxidized thioredoxin  (cytosol)
   Genes: Actinomyces_oris_T14V__.RAST.CDS.1026 and Actinomyces_oris_T14V__.RAST.CDS.1025 and Actinomyces_oris_T14V__.RAST.CDS.1009

41. Ribonucleoside-Diphosphate Reductase (CDP), EC 1.17.4.1
   CDP + Reduced thioredoxin → dCDP + H2O + Oxidized thioredoxin  (cytosol)
   Genes: Actinomyces_oris_T14V__.RAST.CDS.1026 and Actinomyces_oris_T14V__.RAST.CDS.1009 and Actinomyces_oris_T14V__.RAST.CDS.1025

42. Ribonucleoside-Diphosphate Reductase (UDP), EC 1.17.4.1
   Reduced thioredoxin + UDP → dUDP + H2O + Oxidized thioredoxin  (cytosol)
   Genes: Actinomyces_oris_T14V__.RAST.CDS.1026 and Actinomyces_oris_T14V__.RAST.CDS.1009 and Actinomyces_oris_T14V__.RAST.CDS.1025

43. ribonucleoside-triphosphate reductase (ATP), EC 1.17.4.2
   ATP + Reduced thioredoxin → dATP + H2O + Oxidized thioredoxin  (cytosol)
   Genes: Actinomyces_oris_T14V__.RAST.CDS.1202

44. ribonucleoside-triphosphate reductase (GTP), EC 1.17.4.2
   GTP + Reduced thioredoxin → dGTP + H2O + Oxidized thioredoxin  (cytosol)
   Genes: Actinomyces_oris_T14V__.RAST.CDS.1202

45. Sulfate Adenylyltransferase, EC 2.7.7.4
   ATP + H+ + sulfate → 5-adenylyl sulfate(2-) + Diphosphate  (cytosol)
   Genes: Actinomyces_oris_T14V__.RAST.CDS.1936 or Actinomyces_oris_T14V__.RAST.CDS.1935

46. Thymidine Kinase (ATP:Thymidine), EC 2.7.1.145, 2.7.1.21
   ATP + Thymidine → ADP + dTMP + H+  (cytosol)
   Genes: Actinomyces_oris_T14V__.RAST.CDS.2460

47. UMP Kinase, EC 2.7.4.14, 2.7.4.22, 2.7.4.4
   ATP + UMP ⇌ ADP + UDP  (cytosol)

Genes: Actinomyces_oris_T14V__.RAST.CDS.417, Actinomyces_oris_T14V__.RAST.CDS.148, Actinomyces_oris_T14V__.RAST.CDS.1632, Actinomyces_oris_T14V__.RAST.CDS.1120, Actinomyces_oris_T14V__.RAST.CDS.2144, Actinomyces_oris_T14V__.RAST.CDS.690, Actinomyces_oris_T14V__.RAST.CDS.482, Actinomyces_oris_T14V__.RAST.CDS.705, Actinomyces_oris_T14V__.RAST.CDS.2310, Actinomyces_oris_T14V__.RAST.CDS.760, Actinomyces_oris_T14V__.RAST.CDS.2460, Actinomyces_oris_T14V__.RAST.CDS.207, Actinomyces_oris_T14V__.RAST.CDS.2600, Actinomyces_oris_T14V__.RAST.CDS.880, Actinomyces_oris_T14V__.RAST.CDS.324, Actinomyces_oris_T14V__.RAST.CDS.372, Actinomyces_oris_T14V__.RAST.CDS.1959, Actinomyces_oris_T14V__.RAST.CDS.658, Actinomyces_oris_T14V__.RAST.CDS.2181, Actinomyces_oris_T14V__.RAST.CDS.1025, Actinomyces_oris_T14V__.RAST.CDS.1009, Actinomyces_oris_T14V__.RAST.CDS.1026, Actinomyces_oris_T14V__.RAST.CDS.1202, Actinomyces_oris_T14V__.RAST.CDS.1936, Actinomyces_oris_T14V__.RAST.CDS.1935, Actinomyces_oris_T14V__.RAST.CDS.193

Subsystem: Nucleotide interconversion